Valine, leucine and isoleucine biosynthesis - Porphyromonas asaccharolytica
KEGG pathway pah00290
Organism: Porphyromonas asaccharolytica (Prokaryotes > Bacteria > Bacteroidota > Porphyromonas)
The steps and any description are KEGG's general ones. This genome's genes are matched to them by orthology.
Class: Metabolism > Amino acid metabolism

[Reactions]
  3-Methyl-2-oxobutanoic acid => L-Valine. L-Valine + 2-Oxoglutarate <=> 3-Methyl-2-oxobutanoic acid + L-Glutamate (R01214, EC 2.6.1.42). Catalysed by branched-chain amino acid aminotransferase: Poras_0417.
  (S)-3-Methyl-2-oxopentanoic acid => L-Isoleucine. L-Isoleucine + 2-Oxoglutarate <=> (S)-3-Methyl-2-oxopentanoic acid + L-Glutamate (R02199, EC 2.6.1.42). Catalysed by branched-chain amino acid aminotransferase: Poras_0417.
  L-Leucine <=> 4-Methyl-2-oxopentanoate. L-Leucine + 2-Oxoglutarate <=> 4-Methyl-2-oxopentanoate + L-Glutamate (R01090, EC 2.6.1.42). Catalysed by branched-chain amino acid aminotransferase: Poras_0417.
